Organism: Eucalyptus grandis
Source: MapMan bin assignment (PLAZA 5.0)

Genes assigned to this bin (1):
- LOC104449407 (mediator of RNA polymerase II transcription subunit 28)

MapMan bin: RNA biosynthesis > RNA polymerase II-dependent transcription > transcription co-activation > MEDIATOR complex > head module > component MED28
Identifier: 15.3.4.4.1.9
Parent bin: RNA biosynthesis > RNA polymerase II-dependent transcription > transcription co-activation > MEDIATOR complex > head module
